Pathway: Bladder cancer - Camelus bactrianus (Bactrian camel)
KEGG pathway cbai05219
Organism: Camelus bactrianus (Bactrian camel) (Eukaryotes > Animals > Mammals > Artiodactyla)
The steps and any description are KEGG's general ones. This genome's genes are matched to them by orthology.
Class: Human Diseases > Cancer: specific types

The urothelium covers the luminal surface of almost the entire urinary tract, extending from the renal pelvis, through the ureter and bladder, to the proximal urethra. The majority of urothelial carcinoma are bladder carcinomas, and urothelial carcinomas of the renal pelvis and ureter account for only approximately 7% of the total. Urothelial tumours arise and evolve through divergent phenotypic pathways. Some tumours progress from urothelial hyperplasia to low-grade non-invasive superficial papillary tumours. More aggressive variants arise either from flat, high-grade carcinoma in situ (CIS) and progress to invasive tumours, or they arise de novo as invasive tumours. Low-grade papillary tumors frequently show a constitutive activation of the receptor tyrosine kinase-Ras pathway, exhibiting activating mutations in the HRAS and fibroblast growth factor receptor 3 (FGFR3) genes. In contrast, CIS and invasive tumors frequently show alterations in the TP53 and RB genes and pathways. Invasion and metastases are promoted by several factors that alter the tumour microenvironment, including the aberrant expression of E-cadherins (E-cad), matrix metalloproteinases (MMPs), angiogenic factors such as vascular endothelial growth factor (VEGF).

## Interactions and regulation (reference wiring, genes placed by orthology)
Key: -> activation, -| inhibition, => induced expression, =| repressed expression, --- binding, -+- dissociation, ..> indirect effect, -/- lost interaction, ... state change.
HRAS -> BRAF/RAF1/ARAF
BRAF/RAF1/ARAF -> MAP2K1/MAP2K2 (phosphorylation)
MAP2K1/MAP2K2 -> MAPK1/MAPK3 (phosphorylation)
MAPK1/MAPK3 -> RPS6KA5 (phosphorylation)
FGFR3 ..> HRAS/KRAS/NRAS
HRAS/KRAS/NRAS -> BRAF/RAF1/ARAF
RASSF1 -/- HRAS/KRAS/NRAS
DAPK2/DAPK3/DAPK1 -/- MAPK1/MAPK3
MDM2 -| TP53
CDKN1A -/- the complex of CDK4 + CCND1
the complex of CDK4 + CCND1 phosphorylates RB1
E2F1/E2F2/E2F3 -+- RB1
EGF -> ERBB2; EGFR

## Genes
MMP1 (105067595): interstitial collagenase [K01388; EC 3.4.24.7]
MMP2 (105075731): 72 kDa type IV collagenase [K01398; EC 3.4.24.24]
MMP9 (105071885): matrix metalloproteinase-9 [K01403; EC 3.4.24.35]
CDK4 (105062140): cyclin-dependent kinase 4 [K02089; EC 2.7.11.22]
HRAS (105069943): GTPase HRas isoform X1 [K02833]
EGF (105067960): pro-epidermal growth factor isoform X1 [K04357]
EGFR (105067674): epidermal growth factor receptor [K04361; EC 2.7.10.1]
BRAF (105063019): serine/threonine-protein kinase B-raf [K04365; EC 2.7.11.1]
RAF1 (105067475): RAF proto-oncogene serine/threonine-protein kinase isoform X1 [K04366; EC 2.7.11.1]
MAP2K1 (105069422): dual specificity mitogen-activated protein kinase kinase 1 [K04368; EC 2.7.12.2]
MAP2K2 (105078209): dual specificity mitogen-activated protein kinase kinase 2 [K04369; EC 2.7.12.2]
MAPK1 (105069349): mitogen-activated protein kinase 1 [K04371; EC 2.7.11.24]
MAPK3 (105082839): mitogen-activated protein kinase 3 [K04371; EC 2.7.11.24]
MYC (105082940): myc proto-oncogene protein [K04377]
RPS6KA5 (105079861): ribosomal protein S6 kinase alpha-5 [K04445; EC 2.7.11.1]
TP53 (105077515): cellular tumor antigen p53 [K04451]
CCND1 (105070367): G1/S-specific cyclin-D1 [K04503]
ERBB2 (105073259): LOW QUALITY PROTEIN: receptor tyrosine-protein kinase erbB-2 [K05083; EC 2.7.10.1]
FGFR3 (105072182): fibroblast growth factor receptor 3 [K05094; EC 2.7.10.1]
VEGFA (105083818): vascular endothelial growth factor A [K05448]
CDH1 (105074863): cadherin-1 isoform X1 [K05689]
SRC (105073493): proto-oncogene tyrosine-protein kinase Src [K05704; EC 2.7.10.2]
RB1 (105066145): retinoblastoma-associated protein [K06618]
E2F3 (105061681): transcription factor E2F3 [K06620]
CDKN1A (105064166): cyclin-dependent kinase inhibitor 1 [K06625]
MDM2 (105081337): E3 ubiquitin-protein ligase Mdm2 isoform X1 [K06643; EC 2.3.2.27]
KRAS (105062297): GTPase KRas [K07827]
NRAS (105079555): GTPase NRas [K07828]
HBEGF (105082198): proheparin-binding EGF-like growth factor [K08523]
DAPK2 (105069530): death-associated protein kinase 2 [K08803; EC 2.7.11.1]
DAPK3 (105078205): LOW QUALITY PROTEIN: death-associated protein kinase 3 [K08803; EC 2.7.11.1]
DAPK1 (105078802): death-associated protein kinase 1 isoform X1 [K08803; EC 2.7.11.1]
ARAF (105079376): LOW QUALITY PROTEIN: serine/threonine-protein kinase A-Raf [K08845; EC 2.7.11.1]
E2F2 (105071122): transcription factor E2F2 [K09389]
RASSF1 (105080224): ras association domain-containing protein 1 [K09850]
CXCL8 (105080383): interleukin-8 [K10030]
THBS1 (105076884): LOW QUALITY PROTEIN: thrombospondin-1 [K16857]
E2F1 (105073627): transcription factor E2F1 [K17454]
UPK3A (105073027): uroplakin-3a [K19520]
